Organism: Solanum tuberosum
Source: MapMan bin assignment (Mercator4 v7, UniTato)

Genes assigned to this bin (1):
- Soltu.DM.06G017060

MapMan bin: Cell division > DNA replication > elongation > DNA-tracking platform > PCNA sliding clamp loader complex > component *(RFC5)
Identifier: 12.1.3.4.2.5
Parent bin: Cell division > DNA replication > elongation > DNA-tracking platform > PCNA sliding clamp loader complex
